Organism: Oryza nivara

Inferred computationally, by protein orthology, from the curated rice pathway; names of forms and residue numbers follow that pathway's proteins.

Steps:

1. homogalacturonan + UDP-xyl => xylogalacturonan + UDP
homogalacturonan + UDP-Xyl -> xylogalacturonan + UDP
Takes place in: Golgi lumen
Catalysed by: ONIVA07G04570, UDP-xylosyltransferase activity
Where:
  UDP-Xyl = UDP-alpha-D-xylose(2-)

Members (1): ONIVA07G04570

Name of the pathway: Xylogalacturonan biosynthesis
Plant Reactome R-ONI-5655010; GO: xylogalacturonan metabolic process (GO:0010398)

Part of: Carbohydrate metabolism